Organism: Coffea canephora
Source: PlantRegMap
Method: promoter scan with the factor's binding motif, no further support

Genes with the motif in their promoter (97):
Cc00_g01970 Cc00_g07580 Cc00_g12100 Cc00_g15520 Cc00_g18220 Cc00_g18840 Cc00_g20010 Cc00_g23970 Cc00_g24900 Cc00_g34760 Cc01_g04370 Cc01_g05160 Cc01_g05780 Cc01_g06170 Cc01_g09680 Cc01_g13010 Cc02_g00410 Cc02_g00920 Cc02_g01450 Cc02_g09820 Cc02_g09830 Cc02_g10270 Cc02_g10470 Cc02_g13520 Cc02_g18410
Cc02_g20500 Cc02_g23670 Cc02_g25750 Cc02_g26020 Cc02_g30420 Cc02_g31950 Cc02_g37990 Cc03_g09920 Cc04_g00730 Cc04_g00800 Cc04_g03160 Cc04_g03260 Cc04_g04330 Cc04_g05310 Cc04_g05330 Cc04_g05520 Cc04_g07110 Cc04_g14600 Cc04_g16130 Cc05_g01700 Cc05_g03950 Cc05_g06050 Cc05_g10930 Cc05_g13220 Cc05_g15510
Cc06_g02250 Cc06_g02840 Cc06_g03110 Cc06_g03950 Cc06_g05520 Cc06_g07760 Cc06_g16310 Cc06_g17190 Cc06_g17690 Cc06_g22040 Cc06_g23450 Cc07_g02070 Cc07_g02770 Cc07_g04180 Cc07_g09810 Cc07_g09820 Cc07_g12960 Cc07_g20570 Cc07_g21400 Cc08_g02550 Cc08_g05960 Cc08_g06350 Cc08_g06400 Cc08_g06680 Cc08_g07270
Cc08_g11160 Cc08_g14960 Cc08_g16580 Cc09_g00630 Cc09_g02050 Cc09_g04200 Cc09_g06570 Cc09_g06850 Cc09_g07260 Cc09_g07310 Cc09_g09460 Cc10_g00550 Cc10_g01010 Cc10_g01500 Cc10_g02110 Cc10_g02980 Cc10_g04670 Cc11_g01620 Cc11_g06400 Cc11_g09850 Cc11_g12820 Cc11_g13870

Regulon: Cc02_g39470 targets
